A KEGG organism pathway
Organism: Blastomonas sp. RAC04 (Prokaryotes > Bacteria > Alphaproteobacteria > Blastomonas)
Derived from the reference map by orthology, which does not show that the pathway is active here.

Interactions and regulation (reference wiring, genes placed by orthology)
- Key: -> activation, -| inhibition, => induced expression, =| repressed expression, --- binding, -+- dissociation, ..> indirect effect, -/- lost interaction, ... state change.
- BSY18_1798 [acrA] group (BSY18_1798 [acrA], BSY18_2757 [acrA], BSY18_318 [acrA], BSY18_3816 [acrA]) --- BSY18_1797 [acrB] group (BSY18_1797 [acrB], BSY18_2758 [acrB], BSY18_319 [acrB], BSY18_3815 [acrB])
- the complex of BSY18_1798 [acrA] group + BSY18_1797 [acrB] group --- BSY18_2342 [tolC]

Genes
- BSY18_123: N-acetylmuramoyl-L-alanine amidase family protein [K01448; EC 3.5.1.28]
- BSY18_3023: peptidase Do family protein [K04771; EC 3.4.21.107]
- BSY18_1798: efflux transporter, RND family, MFP subunit [K03585]
- BSY18_2757: efflux transporter, RND family, MFP subunit [K03585]
- BSY18_318: efflux transporter, RND family, MFP subunit [K03585]
- BSY18_3816: efflux transporter, RND family, MFP subunit [K03585]
- BSY18_1797: acrB/AcrD/AcrF family protein [K18138]
- BSY18_2758: acrB/AcrD/AcrF family protein [K18138]
- BSY18_319: RND transporter, hydrophobe/amphiphile efflux-1 family protein [K18138]
- BSY18_3815: RND transporter, hydrophobe/amphiphile efflux-1 family protein [K18138]
- BSY18_2342: type I secretion outer membrane, TolC family protein [K12340]

The pathway described above: Cationic antimicrobial peptide (CAMP) resistance - Blastomonas sp. RAC04
KEGG pathway blas01503
Class: Human Diseases > Drug resistance: antimicrobial
